A KEGG organism pathway
Organism: Clostridium novyi (Prokaryotes > Bacteria > Clostridia > Clostridium)
Projected from a reference pathway through KEGG orthologs, so not all of it need apply to this organism.

Reaction sequence 1 (genes listed for only part of it)
1) Malonyl-[acyl-carrier protein] => Malonyl-[acp] methyl ester. Reaction R09543. No gene is listed for this step.
2) Malonyl-[acp] methyl ester => 3-Ketoglutaryl-[acp] methyl ester. Malonyl-[acp] methyl ester + Malonyl-[acyl-carrier protein] <=> 3-Ketoglutaryl-[acp] methyl ester + CO2 + Acyl-carrier protein (R10115, EC 2.3.1.179). Catalysed by 3-oxoacyl-[acyl-carrier-protein] synthase II: NT01CX_0926.
3) 3-Ketoglutaryl-[acp] methyl ester => 3-Hydroxyglutaryl-[acp] methyl ester. 3-Ketoglutaryl-[acp] methyl ester + NADPH + H+ <=> 3-Hydroxyglutaryl-[acp] methyl ester + NADP+ (R10116, EC 1.1.1.100). Catalysed by 3-oxoacyl-[acyl-carrier protein] reductase: NT01CX_0355, fabG (NT01CX_0925).
4) 3-Hydroxyglutaryl-[acp] methyl ester => Enoylglutaryl-[acp] methyl ester. 3-Hydroxyglutaryl-[acp] methyl ester <=> Enoylglutaryl-[acp] methyl ester + H2O (R10117, EC 4.2.1.59). Catalysed by 3-hydroxyacyl-[acyl-carrier-protein] dehydratase: fabZ (NT01CX_0928).
5) Enoylglutaryl-[acp] methyl ester => Glutaryl-[acp] methyl ester. Reaction R10118. No gene is listed for this step.
6) Glutaryl-[acp] methyl ester => 3-Ketopimeloyl-[acp] methyl ester. Glutaryl-[acp] methyl ester + Malonyl-[acyl-carrier protein] <=> 3-Ketopimeloyl-[acp] methyl ester + CO2 + Acyl-carrier protein (R10119, EC 2.3.1.179). Catalysed by 3-oxoacyl-[acyl-carrier-protein] synthase II: NT01CX_0926.
7) 3-Ketopimeloyl-[acp] methyl ester => 3-Hydroxypimeloyl-[acp] methyl ester. 3-Ketopimeloyl-[acp] methyl ester + NADPH + H+ <=> 3-Hydroxypimeloyl-[acp] methyl ester + NADP+ (R10120, EC 1.1.1.100). Catalysed by 3-oxoacyl-[acyl-carrier protein] reductase: NT01CX_0355, fabG.
8) 3-Hydroxypimeloyl-[acp] methyl ester => Enoylpimeloyl-[acp] methyl ester. 3-Hydroxypimeloyl-[acp] methyl ester <=> Enoylpimeloyl-[acp] methyl ester + H2O (R10121, EC 4.2.1.59). Catalysed by 3-hydroxyacyl-[acyl-carrier-protein] dehydratase: fabZ.
9) Enoylpimeloyl-[acp] methyl ester => Pimeloyl-[acyl-carrier protein] methyl ester. Reaction R10122. No gene is listed for this step.
10) Pimeloyl-[acyl-carrier protein] methyl ester => Pimeloyl-[acyl-carrier protein]. Reaction R09725. No gene is listed for this step.

Reaction sequence 2 (genes listed for only part of it)
1) Pimeloyl-[acyl-carrier protein] => 8-Amino-7-oxononanoate. Reaction R10124. No gene is listed for this step.
2) New starting compound: Pimeloyl-CoA => 8-Amino-7-oxononanoate. Reaction R03210. No gene is listed for this step.
3) 8-Amino-7-oxononanoate => 7,8-Diaminononanoate. S-Adenosyl-L-methionine + 8-Amino-7-oxononanoate <=> S-Adenosyl-4-methylthio-2-oxobutanoate + 7,8-Diaminononanoate (R03231, EC 2.6.1.62). Catalysed by adenosylmethionine---8-amino-7-oxononanoate aminotransferase: bioA (NT01CX_1469).
4) 7,8-Diaminononanoate => Dethiobiotin. ATP + 7,8-Diaminononanoate + CO2 <=> ADP + Orthophosphate + Dethiobiotin (R03182, EC 6.3.3.3). Catalysed by dethiobiotin synthetase: NT01CX_1468.
5) Dethiobiotin => Biotin. Dethiobiotin + Sulfur donor + 2 S-Adenosyl-L-methionine + 2 e- + 2 H+ <=> Biotin + 2 L-Methionine + 2 5'-Deoxyadenosine (R01078, EC 2.8.1.6). Catalysed by biotin synthase: NT01CX_1484, bioB (NT01CX_1470).

Further reactions
8-Amino-7-(carboxyamino)nonanoate => Dethiobiotin. 8-Amino-7-(carboxyamino)nonanoate + ATP <=> Dethiobiotin + ADP + Orthophosphate (R12934, EC 6.3.3.3). Catalysed by dethiobiotin synthetase: NT01CX_1468.
Biotin => Biotinyl-5'-AMP. ATP + Biotin <=> Diphosphate + Biotinyl-5'-AMP (R01074, EC 6.3.4.15). Catalysed by BirA family transcriptional regulator, biotin operon repressor / biotin---[acetyl-CoA-carboxylase] ligase: NT01CX_0898.
Biotinyl-5'-AMP => Holo-[carboxylase]. Biotinyl-5'-AMP + Apo-[carboxylase] <=> AMP + Holo-[carboxylase] (R05145, EC 6.3.4.15). Catalysed by BirA family transcriptional regulator, biotin operon repressor / biotin---[acetyl-CoA-carboxylase] ligase: NT01CX_0898.

Compounds on the reference map, across all species
L-Lysine; Urea; Biotin; Acyl-[acyl-carrier protein]; 7,8-Diaminononanoate; Pimeloyl-CoA; 8-Amino-7-oxononanoate; Malonyl-[acyl-carrier protein]; Biotinyl-CoA; Dethiobiotin; Pimelate; Biocytin; Biotinyl-5'-AMP; Holo-[carboxylase]; Malonyl-[acp] methyl ester; Pimeloyl-[acyl-carrier protein]; Pimeloyl-[acyl-carrier protein] methyl ester; 3-Ketoglutaryl-[acp] methyl ester; 3-Hydroxyglutaryl-[acp] methyl ester; Enoylglutaryl-[acp] methyl ester; Glutaryl-[acp] methyl ester; 3-Ketopimeloyl-[acp] methyl ester; 3-Hydroxypimeloyl-[acp] methyl ester; Enoylpimeloyl-[acp] methyl ester; Bisnorbiotin; Tetranorbiotin; Biotin sulfoxide; Biotin sulfone

The pathway described above: Biotin metabolism - Clostridium novyi
KEGG pathway cno00780
Class: Metabolism > Metabolism of cofactors and vitamins

Biotin (vitamin H or vitamin B7) is the essential cofactor of biotin-dependent carboxylases, such as pyruvate carboxylase and acetyl-CoA carboxylase. Mammals cannot synthesize biotin, while in bacteria, fungi, and plants it is synthesized from pimelate thioester through different pathways. In E. coli and many organisms, pimelate thioester is derived from malonyl-ACP. The pathway starts with the methylation to malonyl-ACP methyl ester, followed by the fatty acid chain elongation cycle to form pimeloyl-ACP methyl ester, which is then demethylated to form pimeloyl-ACP. Pimeloyl-ACP is converted to biotin through the final four steps in the biotin bicyclic ring assembly, which are conserved among biotin-producing organisms. In B. subtilis, biotin is derived from pimeloyl-ACP formed by oxidative cleavage of long-chain acyl-ACPs. Some bacteria synthesize biotin from pimeloyl-CoA derived from pimelate. Biotin is covalently attached to biotin-dependent carboxylase by biotin protein ligase, also known as holocarboxylase synthase in mammals, to form an active holocarboxylase. After degradation of the biotinylated carboxylase into biocytin, it is further degraded by biotinidase to release free biotin, which is recycled in holocarboxylase synthesis. Biotin is catabolized by beta-oxidation of the valeric acid side chain or oxidation of sulfur in the heterocyclic ring.
